One subsystem of EMBL GEMs Congregibacter litoralis KT71, a genome-scale metabolic model of Congregibacter litoralis KT71: 128 reactions and 36 genes.
The model file names no subsystems; reactions are grouped by the subsystem or pathway that their identifiers have in BiGG, VMH, KEGG or MetaCyc, so a group may be only a fragment of its pathway.

- 1,2-Diacyl-sn-glycerol (didodecanoyl, n-C12:0) [periplasm] => 1,2-Diacyl-sn-glycerol (didodecanoyl, n-C12:0) [cytosol]. 1,2 diacylglycerol transport via flipping (periplasm to cytoplasm, n-C12:0), no gene assigned.
- 1,2-Diacyl-sn-glycerol (dihexadec-9-enoyl, n-C16:1) [periplasm] => 1,2-Diacyl-sn-glycerol (dihexadec-9-enoyl, n-C16:1) [cytosol]. 1,2 diacylglycerol transport via flipping (periplasm to cytoplasm, n-C16:1), no gene assigned.
- 2-Acyl-sn-glycero-3-phosphoethanolamine (n-C12:0) [periplasm] => 2-Acyl-sn-glycero-3-phosphoethanolamine (n-C12:0) [cytosol]. 2-Acyl-sn-glycero-3-phosphoethanolamine (n-C12:0) transporter via facilitated diffusion (periplasm), no gene assigned.
- 2-Acyl-sn-glycero-3-phosphoethanolamine (n-C14:0) [periplasm] => 2-Acyl-sn-glycero-3-phosphoethanolamine (n-C14:0) [cytosol]. 2-Acyl-sn-glycero-3-phosphoethanolamine (n-C14:0) transporter via facilitated diffusion (periplasm), no gene assigned.
- 2-Acyl-sn-glycero-3-phosphoethanolamine (n-C14:1) [periplasm] => 2-Acyl-sn-glycero-3-phosphoethanolamine (n-C14:1) [cytosol]. 2-Acyl-sn-glycero-3-phosphoethanolamine (n-C14:1) transporter via facilitated diffusion (periplasm), no gene assigned.
- 2-Acyl-sn-glycero-3-phosphoethanolamine (n-C16:0) [periplasm] => 2-Acyl-sn-glycero-3-phosphoethanolamine (n-C16:0) [cytosol]. 2-Acyl-sn-glycero-3-phosphoethanolamine (n-C16:0) transporter via facilitated diffusion (periplasm), no gene assigned.
- 2-Acyl-sn-glycero-3-phosphoethanolamine (n-C16:1) [periplasm] => 2-Acyl-sn-glycero-3-phosphoethanolamine (n-C16:1) [cytosol]. 2-Acyl-sn-glycero-3-phosphoethanolamine (n-C16:1) transporter via facilitated diffusion (periplasm), no gene assigned.
- 2-Acyl-sn-glycero-3-phosphoethanolamine (n-C18:0) [periplasm] => 2-Acyl-sn-glycero-3-phosphoethanolamine (n-C18:0) [cytosol]. 2-Acyl-sn-glycero-3-phosphoethanolamine (n-C18:0) transporter via facilitated diffusion (periplasm), no gene assigned.
- 2-Acyl-sn-glycero-3-phosphoethanolamine (n-C18:1) [periplasm] => 2-Acyl-sn-glycero-3-phosphoethanolamine (n-C18:1) [cytosol]. 2-Acyl-sn-glycero-3-phosphoethanolamine (n-C18:1) transporter via facilitated diffusion (periplasm), no gene assigned.
- 2-Acyl-sn-glycero-3-phosphoglycerol (n-C12:0) [periplasm] => 2-Acyl-sn-glycero-3-phosphoglycerol (n-C12:0) [cytosol]. 2-Acyl-sn-glycero-3-phosphoglycerol (n-C12:0) transporter via facilitated diffusion (periplasm), no gene assigned.
- 2-Acyl-sn-glycero-3-phosphoglycerol (n-C14:0) [periplasm] => 2-Acyl-sn-glycero-3-phosphoglycerol (n-C14:0) [cytosol]. 2-Acyl-sn-glycero-3-phosphoglycerol (n-C14:0) transporter via facilitated diffusion (periplasm), no gene assigned.
- 2-Acyl-sn-glycero-3-phosphoglycerol (n-C14:1) [periplasm] => 2-Acyl-sn-glycero-3-phosphoglycerol (n-C14:1) [cytosol]. 2-Acyl-sn-glycero-3-phosphoglycerol (n-C14:1) transporter via facilitated diffusion (periplasm), no gene assigned.
- 2-Acyl-sn-glycero-3-phosphoglycerol (n-C16:0) [periplasm] => 2-Acyl-sn-glycero-3-phosphoglycerol (n-C16:0) [cytosol]. 2-Acyl-sn-glycero-3-phosphoglycerol (n-C16:0) transporter via facilitated diffusion (periplasm), no gene assigned.
- 2-Acyl-sn-glycero-3-phosphoglycerol (n-C16:1) [periplasm] => 2-Acyl-sn-glycero-3-phosphoglycerol (n-C16:1) [cytosol]. 2-Acyl-sn-glycero-3-phosphoglycerol (n-C16:1) transporter via facilitated diffusion (periplasm), no gene assigned.
- 2-Acyl-sn-glycero-3-phosphoglycerol (n-C18:0) [periplasm] => 2-Acyl-sn-glycero-3-phosphoglycerol (n-C18:0) [cytosol]. 2-Acyl-sn-glycero-3-phosphoglycerol (n-C18:0) transporter via facilitated diffusion (periplasm), no gene assigned.
- 2-Acyl-sn-glycero-3-phosphoglycerol (n-C18:1) [periplasm] => 2-Acyl-sn-glycero-3-phosphoglycerol (n-C18:1) [cytosol]. 2-Acyl-sn-glycero-3-phosphoglycerol (n-C18:1) transporter via facilitated diffusion (periplasm), no gene assigned.
- H+ [periplasm] + 2-Dehydro-D-gluconate [periplasm] => H+ [cytosol] + 2-Dehydro-D-gluconate [cytosol]. 2DHGLCNkt tpp, no gene assigned.
- Phosphate [cytosol] + D-Glycerate 2-phosphate [periplasm] => D-Glycerate 2-phosphate [cytosol] + Phosphate [periplasm]. D Glycerate 2 phosphate phosphate antiporter periplasm, no gene assigned.
- Phosphate [cytosol] + 3-Phospho-D-glycerate [periplasm] => 3-Phospho-D-glycerate [cytosol] + Phosphate [periplasm]. 3 Phospho D glycerate phosphate antiporter periplasm, no gene assigned.
- H+ [periplasm] + 4-Hydroxybenzaldehyde [periplasm] => H+ [cytosol] + 4-Hydroxybenzaldehyde [cytosol]. 4-hydroxybenzoaldehyde transport in via proton symport  (periplasm), no gene assigned.
- H+ [periplasm] + 4-Hydroxyphenylacetate [periplasm] => H+ [cytosol] + 4-Hydroxyphenylacetate [cytosol]. 4 hydroxyphenylacetate transport in via proton symport periplasm, no gene assigned.
- H+ [periplasm] + 4-Hydroxy-L-threonine [periplasm] <=> 4-Hydroxy-L-threonine [cytosol] + H+ [cytosol]. 4-hydroxy-L-threonine transport, no gene assigned.
- Cis-Aconitate [periplasm] => Cis-Aconitate [cytosol]. Cisaconitate transport periplasm, no gene assigned.
- Acetate [periplasm] + H+ [periplasm] <=> Acetate [cytosol] + H+ [cytosol]. Acetate reversible transport via proton symport (periplasm), encoded by WP_008295899.1.
- Acetate [periplasm] + Sodium [periplasm] <=> Acetate [cytosol] + Sodium [cytosol]. Na+/Acetate symport (periplasm), encoded by WP_008295899.1.
- Adenine [periplasm] + H+ [periplasm] <=> Adenine [cytosol] + H+ [cytosol]. Adenine transport via proton symport (reversible) (periplasm), encoded by WP_023659387.1.
- Arsenite [cytosol] + Sodium [periplasm] => Sodium [cytosol] + Arsenite [periplasm]. Arsenite transporter via sodium antiport (periplasm), encoded by WP_040362251.1.
- L-Aspartate [periplasm] + H+ [periplasm] => L-Aspartate [cytosol] + H+ [cytosol]. L-aspartate transport in via proton symport (periplasm), encoded by WP_084566944.1.
- Butyrate (n-C4:0) [periplasm] + H+ [periplasm] <=> Butyrate (n-C4:0) [cytosol] + H+ [cytosol]. Butyrate transport via proton symport, reversible (periplasm), encoded by WP_008295899.1.
- Butyrate (n-C4:0) [periplasm] + Sodium [periplasm] => Butyrate (n-C4:0) [cytosol] + Sodium [cytosol]. Butyrate transport via sodium symport (periplasm), encoded by WP_008295899.1.
- H+ [periplasm] + Benzaldehyde [periplasm] => H+ [cytosol] + Benzaldehyde [cytosol]. Benzaldehyde transport in via proton symport (periplasm), no gene assigned.
- ATP [cytosol] + H2O [cytosol] + Calcium [periplasm] => ADP [cytosol] + Calcium [cytosol] + H+ [cytosol] + Phosphate [cytosol]. Calcium transport via ABC system (periplasm) (EC 3.6.3.8), encoded by WP_008294118.1.
- Choline [periplasm] + H+ [periplasm] => Choline [cytosol] + H+ [cytosol]. Choline transport via proton symport (periplasm), encoded by WP_008293202.1.
- CO2 [periplasm] <=> CO2 [cytosol]. CO2 transporter via diffusion (periplasm), spontaneous (no gene).
- ATP [cytosol] + H2O [cytosol] + Cu2+ [periplasm] => ADP [cytosol] + Cu2+ [cytosol] + H+ [cytosol] + Phosphate [cytosol]. Copper transport via ABC system (periplasm) (EC 3.6.3.4), encoded by WP_008293659.1.
- L-Cysteine [cytosol] => L-Cysteine [periplasm]. L-cysteine export via facilitated transport, encoded by WP_008293874.1.
- D-Alanine [periplasm] + H+ [periplasm] => D-Alanine [cytosol] + H+ [cytosol]. D-alanine transport in via proton symport (periplasm), no gene assigned.
- H+ [periplasm] + Deoxyribose [periplasm] <=> H+ [cytosol] + Deoxyribose [cytosol]. Deoxy D ribose transport via proton symport periplasm, no gene assigned.
- Ethanolamine [periplasm] + H+ [periplasm] => Ethanolamine [cytosol] + H+ [cytosol]. Ethanolamine transport in via proton symport, no gene assigned.
- Ethanol [periplasm] <=> Ethanol [cytosol]. Ethanol reversible transport via diffusion (periplasm), spontaneous (no gene).
- ATP [cytosol] + CoA [cytosol] + H+ [periplasm] + Isobutyrate [periplasm] => AMP [cytosol] + H+ [cytosol] + Diphosphate [cytosol] + Isobutyryl-CoA [cytosol]. Fatty-acid--CoA ligase (isobutanoate transport via vectoral Co-A coupling), no gene assigned.
- GTP [cytosol] + H2O [cytosol] + Fe2+ [periplasm] => Fe2+ [cytosol] + GDP [cytosol] + H+ [cytosol] + Phosphate [cytosol]. Iron (II) transport via ABC system (GTP) (periplasm), encoded by WP_008292734.1.
- GTP [cytosol] + H2O [cytosol] + Fe3+ [periplasm] => Fe3+ [cytosol] + GDP [cytosol] + H+ [cytosol] + Phosphate [cytosol]. Iron (III) transport via ABC system (GTP) (periplasm), encoded by WP_008292734.1.
- ATP [cytosol] + Enterochelin [cytosol] + H2O [cytosol] => ADP [cytosol] + H+ [cytosol] + Phosphate [cytosol] + Enterochelin [periplasm]. Enterochelin transport2 via ABC system periplasm, encoded by WP_008294112.1.
- Formamide [cytosol] <=> Formamide [periplasm]. Formamide transport, no gene assigned.
- Formate [cytosol] => Formate [periplasm]. Formate transport via diffusion (cytoplasm to periplasm), no gene assigned.
- Phosphoenolpyruvate [cytosol] + D-Fructose [periplasm] => D-Fructose 6-phosphate [cytosol] + Pyruvate [cytosol]. Fructose transport via PEP:Pyr PTS (f6p generating) (periplasm), no gene assigned.
- H+ [periplasm] + Pyruvate [periplasm] <=> H+ [cytosol] + Pyruvate [cytosol]. Pyruvate reversible transport via proton symport (periplasm), encoded by WP_008295899.1.
- ATP [cytosol] + H2O [cytosol] + Sn-Glycero-3-phosphocholine [periplasm] => ADP [cytosol] + Sn-Glycero-3-phosphocholine [cytosol] + H+ [cytosol] + Phosphate [cytosol]. Sn-glycerol-3-phosphocholine transport via ABC system (periplasm), no gene assigned.
- ATP [cytosol] + H2O [cytosol] + Sn-Glycero-3-phosphoethanolamine [periplasm] => ADP [cytosol] + Sn-Glycero-3-phosphoethanolamine [cytosol] + H+ [cytosol] + Phosphate [cytosol]. Sn-glycerol-3-phosphoethanolamine transport via ABC system (periplasm), no gene assigned.
- ATP [cytosol] + H2O [cytosol] + Sn-Glycero-3-phospho-1-inositol [periplasm] => ADP [cytosol] + Sn-Glycero-3-phospho-1-inositol [cytosol] + H+ [cytosol] + Phosphate [cytosol]. Sn-glycerol-3-phosphoethanolamine transport via ABC system (periplasm), no gene assigned.
- ATP [cytosol] + H2O [cytosol] + Glycerophosphoserine [periplasm] => ADP [cytosol] + Glycerophosphoserine [cytosol] + H+ [cytosol] + Phosphate [cytosol]. Sn-glycerol-3-phosphoserine transport via ABC system (periplasm), no gene assigned.
- D-Galactonate [periplasm] + H+ [periplasm] => D-Galactonate [cytosol] + H+ [cytosol]. D-galactonate transport via proton symport (periplasm), encoded by WP_008295242.1.
- D-Galactarate [periplasm] + H+ [periplasm] <=> D-Galactarate [cytosol] + H+ [cytosol]. D-galactarte transport via proton symport, reversible (periplasm), encoded by WP_008293696.1.
- D-Galactose [periplasm] + H+ [periplasm] => D-Galactose [cytosol] + H+ [cytosol]. D-galactose transport in via proton symport (periplasm), encoded by WP_008292582.1.
- D-Galacturonate [periplasm] + H+ [periplasm] <=> D-Galacturonate [cytosol] + H+ [cytosol]. D-galacturonate transport via proton symport, reversible (periplasm), encoded by WP_008295664.1.
- D-Glucarate [periplasm] + H+ [periplasm] <=> D-Glucarate [cytosol] + H+ [cytosol]. D-glucarate transport via proton symport, reversible (periplasm), encoded by WP_008293696.1.
- D-Glucose [periplasm] + H+ [periplasm] => D-Glucose [cytosol] + H+ [cytosol]. D-glucose transport in via proton symport (periplasm), encoded by WP_008292582.1.
- D-Glucuronate [periplasm] + H+ [periplasm] <=> D-Glucuronate [cytosol] + H+ [cytosol]. D-glucuronate transport via proton symport, reversible (periplasm), encoded by WP_008295664.1.
- L-Glutamate [periplasm] + H+ [periplasm] <=> L-Glutamate [cytosol] + H+ [cytosol]. L-glutamate transport via proton symport, reversible (periplasm), encoded by WP_084566944.1 or (WP_008293412.1 and WP_008293413.1 and WP_084566944.1).
- Phosphate [cytosol] + Glycerol 3-phosphate [periplasm] => Glycerol 3-phosphate [cytosol] + Phosphate [periplasm]. Glycerol-3-phosphate : phosphate antiporter (periplasm), no gene assigned.
- Glycolate [periplasm] + H+ [periplasm] <=> Glycolate [cytosol] + H+ [cytosol]. Glycolate transport via proton symport, reversible (periplasm), encoded by WP_008295698.1.
- Glycerol [cytosol] <=> Glycerol [periplasm]. Glycerol transport via channel (periplasm), spontaneous (no gene).
- Guanine [periplasm] <=> Guanine [cytosol]. Guanine transport via diffusion (periplasm), no gene assigned.
- Sodium [periplasm] + Bicarbonate [periplasm] => Bicarbonate [cytosol] + Sodium [cytosol]. Bicarbonate transport (Na/HCO3 cotransport periplasme), encoded by WP_008293125.1.
- H2O [periplasm] <=> H2O [cytosol]. H2O transport via diffusion (periplasm), spontaneous (no gene).
- Hydrogen sulfide [cytosol] => Hydrogen sulfide [periplasm]. H2s transport (periplasm), spontaneous (no gene).
- H+ [periplasm] + Hexanoate (n-C6:0) [periplasm] <=> H+ [cytosol] + Hexanoate (n-C6:0) [cytosol]. Hexanoate transport via proton symport, reversible (periplasm), no gene assigned.
- H+ [periplasm] + Isocitrate [periplasm] <=> H+ [cytosol] + Isocitrate [cytosol]. ICITt kt, no gene assigned.
- Myo-Inositol [periplasm] + Sodium [periplasm] => Myo-Inositol [cytosol] + Sodium [cytosol]. Na+/myo-inositol symporter (periplasm), encoded by WP_008294979.1.
- ATP [cytosol] + H2O [cytosol] + KDO(2)-lipid IV(A) [cytosol] => ADP [cytosol] + H+ [cytosol] + Phosphate [cytosol] + KDO(2)-lipid IV(A) [periplasm]. KDO(2)-lipid IV A transport via ABC system (periplasm), encoded by WP_084566942.1.
- Lactose [cytosol] + H+ [periplasm] => H+ [cytosol] + Lactose [periplasm]. Lactose transport via proton aniport (periplasm), encoded by WP_008294983.1.
- L-Lysine [cytosol] + H+ [periplasm] => H+ [cytosol] + L-Lysine [periplasm]. L-lysine transport out via proton antiport (cytoplasm to periplasm), encoded by WP_008294070.1 or WP_008295260.1.
- Methanol [periplasm] <=> Methanol [cytosol]. Methanol reversible transport via diffusion (periplasm), spontaneous (no gene).
- 2 H+ [periplasm] + Oxaloacetate [periplasm] => 2 H+ [cytosol] + Oxaloacetate [cytosol]. Oxaloacetate transport via proton symport 2 H  periplasm, no gene assigned.
- ATP [cytosol] + H2O [cytosol] + 1,2-didodecanoyl-sn-glycerol 3-phosphate [cytosol] => ADP [cytosol] + H+ [cytosol] + Phosphate [cytosol] + 1,2-didodecanoyl-sn-glycerol 3-phosphate [periplasm]. Phosphatidate transport via ABC system (n-C12:0, periplasm), encoded by WP_084566942.1.
- ATP [cytosol] + H2O [cytosol] + 1,2-ditetradecanoyl-sn-glycerol 3-phosphate [cytosol] => ADP [cytosol] + H+ [cytosol] + Phosphate [cytosol] + 1,2-ditetradecanoyl-sn-glycerol 3-phosphate [periplasm]. Phosphatidate transport via ABC system (n-C14:0, periplasm), encoded by WP_084566942.1.
- ATP [cytosol] + H2O [cytosol] + 1,2-ditetradec-7-enoyl-sn-glycerol 3-phosphate [cytosol] => ADP [cytosol] + H+ [cytosol] + Phosphate [cytosol] + 1,2-ditetradec-7-enoyl-sn-glycerol 3-phosphate [periplasm]. Phosphatidate transport via ABC system (n-C14:1, periplasm), encoded by WP_084566942.1.
- ATP [cytosol] + H2O [cytosol] + 1,2-dihexadecanoyl-sn-glycerol 3-phosphate [cytosol] => ADP [cytosol] + H+ [cytosol] + Phosphate [cytosol] + 1,2-dihexadecanoyl-sn-glycerol 3-phosphate [periplasm]. Phosphatidate transport via ABC system (n-C16:0, periplasm), encoded by WP_084566942.1.
- ATP [cytosol] + H2O [cytosol] + 1,2-dihexadec-9-enoyl-sn-glycerol 3-phosphate [cytosol] => ADP [cytosol] + H+ [cytosol] + Phosphate [cytosol] + 1,2-dihexadec-9-enoyl-sn-glycerol 3-phosphate [periplasm]. Phosphatidate transport via ABC system (n-C16:1, periplasm), encoded by WP_084566942.1.
- ATP [cytosol] + H2O [cytosol] + 1,2-dioctadecanoyl-sn-glycerol 3-phosphate [cytosol] => ADP [cytosol] + H+ [cytosol] + Phosphate [cytosol] + 1,2-dioctadecanoyl-sn-glycerol 3-phosphate [periplasm]. Phosphatidate transport via ABC system (n-C18:0, periplasm), encoded by WP_084566942.1.
- ATP [cytosol] + H2O [cytosol] + 1,2-dioctadec-11-enoyl-sn-glycerol 3-phosphate [cytosol] => ADP [cytosol] + H+ [cytosol] + Phosphate [cytosol] + 1,2-dioctadec-11-enoyl-sn-glycerol 3-phosphate [periplasm]. Phosphatidate transport via ABC system (n-C18:1, periplasm), encoded by WP_084566942.1.
- Sodium [periplasm] + Phenylacetic acid [periplasm] <=> Sodium [cytosol] + Phenylacetic acid [cytosol]. Phenylacetic acid transport via sodium symport MSF, no gene assigned.
- ATP [cytosol] + H2O [cytosol] + Phosphatidylethanolamine (didodecanoyl, n-C12:0) [cytosol] => ADP [cytosol] + H+ [cytosol] + Phosphate [cytosol] + Phosphatidylethanolamine (didodecanoyl, n-C12:0) [periplasm]. Phosphatidylethanolamine transport via ABC system (n-C12:0, periplasm), encoded by WP_040362367.1 or WP_084566942.1.
- ATP [cytosol] + H2O [cytosol] + Phosphatidylethanolamine (ditetradecanoyl, n-C14:0) [cytosol] => ADP [cytosol] + H+ [cytosol] + Phosphate [cytosol] + Phosphatidylethanolamine (ditetradecanoyl, n-C14:0) [periplasm]. Phosphatidylethanolamine transport via ABC system (n-C14:0, periplasm), encoded by WP_084566942.1.
- ATP [cytosol] + H2O [cytosol] + Phosphatidylethanolamine (ditetradec-7-enoyl, n-C14:1) [cytosol] => ADP [cytosol] + H+ [cytosol] + Phosphate [cytosol] + Phosphatidylethanolamine (ditetradec-7-enoyl, n-C14:1) [periplasm]. Phosphatidylethanolamine transport via ABC system (n-C14:1, periplasm), encoded by WP_084566942.1.
- ATP [cytosol] + H2O [cytosol] + Phosphatidylethanolamine (dihexadecanoyl, n-C16:0) [cytosol] => ADP [cytosol] + H+ [cytosol] + Phosphate [cytosol] + Phosphatidylethanolamine (dihexadecanoyl, n-C16:0) [periplasm]. Phosphatidylethanolamine transport via ABC system (n-C16:0, periplasm), encoded by WP_040362367.1 or WP_084566942.1.
- ATP [cytosol] + H2O [cytosol] + Phosphatidylethanolamine (dihexadec-9enoyl, n-C16:1) [cytosol] => ADP [cytosol] + H+ [cytosol] + Phosphate [cytosol] + Phosphatidylethanolamine (dihexadec-9enoyl, n-C16:1) [periplasm]. Phosphatidylethanolamine transport via ABC system (n-C16:1, periplasm), encoded by WP_040362367.1 or WP_084566942.1.
- ATP [cytosol] + H2O [cytosol] + Phosphatidylethanolamine (dioctadecanoyl, n-C18:0) [cytosol] => ADP [cytosol] + H+ [cytosol] + Phosphate [cytosol] + Phosphatidylethanolamine (dioctadecanoyl, n-C18:0) [periplasm]. Phosphatidylethanolamine transport via ABC system (n-C18:0, periplasm), encoded by WP_040362367.1 or WP_084566942.1.
- ATP [cytosol] + H2O [cytosol] + Phosphatidylethanolamine (dioctadec-11-enoyl, n-C18:1) [cytosol] => ADP [cytosol] + H+ [cytosol] + Phosphate [cytosol] + Phosphatidylethanolamine (dioctadec-11-enoyl, n-C18:1) [periplasm]. Phosphatidylethanolamine transport via ABC system (n-C18:1, periplasm), encoded by WP_040362367.1 or WP_084566942.1.
- ATP [cytosol] + H2O [cytosol] + Phosphatidylglycerol (didodecanoyl, n-C12:0) [cytosol] => ADP [cytosol] + H+ [cytosol] + Phosphate [cytosol] + Phosphatidylglycerol (didodecanoyl, n-C12:0) [periplasm]. Phosphatidylglycerol transport via ABC system (n-C12:0, periplasm), encoded by WP_084566942.1.
- ATP [cytosol] + H2O [cytosol] + Phosphatidylglycerol (ditetradecanoyl, n-C14:0) [cytosol] => ADP [cytosol] + H+ [cytosol] + Phosphate [cytosol] + Phosphatidylglycerol (ditetradecanoyl, n-C14:0) [periplasm]. Phosphatidylglycerol transport via ABC system (n-C14:0, periplasm), encoded by WP_084566942.1.
- ATP [cytosol] + H2O [cytosol] + Phosphatidylglycerol (ditetradec-7-enoyl, n-C14:1) [cytosol] => ADP [cytosol] + H+ [cytosol] + Phosphate [cytosol] + Phosphatidylglycerol (ditetradec-7-enoyl, n-C14:1) [periplasm]. Phosphatidylglycerol transport via ABC system (n-C14:1, periplasm), encoded by WP_084566942.1.
- ATP [cytosol] + H2O [cytosol] + Phosphatidylglycerol (dihexadecanoyl, n-C16:0) [cytosol] => ADP [cytosol] + H+ [cytosol] + Phosphate [cytosol] + Phosphatidylglycerol (dihexadecanoyl, n-C16:0) [periplasm]. Phosphatidylglycerol transport via ABC system (n-C16:0, periplasm), encoded by WP_084566942.1.
- ATP [cytosol] + H2O [cytosol] + Phosphatidylglycerol (dihexadec-9-enoyl, n-C16:1) [cytosol] => ADP [cytosol] + H+ [cytosol] + Phosphate [cytosol] + Phosphatidylglycerol (dihexadec-9-enoyl, n-C16:1) [periplasm]. Phosphatidylglycerol transport via ABC system (n-C16:1, periplasm), encoded by WP_084566942.1.
- ATP [cytosol] + H2O [cytosol] + Phosphatidylglycerol (dioctadecanoyl, n-C18:0) [cytosol] => ADP [cytosol] + H+ [cytosol] + Phosphate [cytosol] + Phosphatidylglycerol (dioctadecanoyl, n-C18:0) [periplasm]. Phosphatidylglycerol transport via ABC system (n-C18:0, periplasm), encoded by WP_084566942.1.
- ATP [cytosol] + H2O [cytosol] + Phosphatidylglycerol (dioctadec-11-enoyl, n-C18:1) [cytosol] => ADP [cytosol] + H+ [cytosol] + Phosphate [cytosol] + Phosphatidylglycerol (dioctadec-11-enoyl, n-C18:1) [periplasm]. Phosphatidylglycerol transport via ABC system (n-C18:1, periplasm), encoded by WP_084566942.1.
- ATP [cytosol] + H2O [cytosol] + Phosphatidylglycerophosphate (didodecanoyl, n-C12:0) [cytosol] => ADP [cytosol] + H+ [cytosol] + Phosphate [cytosol] + Phosphatidylglycerophosphate (didodecanoyl, n-C12:0) [periplasm]. Phosphatidylglycerophosphate transport via ABC system (n-C12:0, periplasm), encoded by WP_040362367.1 or WP_084566942.1.
- ATP [cytosol] + H2O [cytosol] + Phosphatidylglycerophosphate (ditetradecanoyl, n-C14:0) [cytosol] => ADP [cytosol] + H+ [cytosol] + Phosphate [cytosol] + Phosphatidylglycerophosphate (ditetradecanoyl, n-C14:0) [periplasm]. Phosphatidylglycerophosphate transport via ABC system (n-C14:0, periplasm), encoded by WP_084566942.1.
- ATP [cytosol] + H2O [cytosol] + Phosphatidylglycerophosphate (ditetradec-7-enoyl, n-C14:1) [cytosol] => ADP [cytosol] + H+ [cytosol] + Phosphate [cytosol] + Phosphatidylglycerophosphate (ditetradec-7-enoyl, n-C14:1) [periplasm]. Phosphatidylglycerophosphate transport via ABC system (n-C14:1, periplasm), encoded by WP_084566942.1.
- ATP [cytosol] + H2O [cytosol] + Phosphatidylglycerophosphate (dihexadecanoyl, n-C16:0) [cytosol] => ADP [cytosol] + H+ [cytosol] + Phosphate [cytosol] + Phosphatidylglycerophosphate (dihexadecanoyl, n-C16:0) [periplasm]. Phosphatidylglycerophosphate transport via ABC system (n-C16:0, periplasm), encoded by WP_040362367.1 or WP_084566942.1.
- ATP [cytosol] + H2O [cytosol] + Phosphatidylglycerophosphate (dihexadec-9-enoyl, n-C16:1) [cytosol] => ADP [cytosol] + H+ [cytosol] + Phosphate [cytosol] + Phosphatidylglycerophosphate (dihexadec-9-enoyl, n-C16:1) [periplasm]. Phosphatidylglycerophosphate transport via ABC system (n-C16:1, periplasm), encoded by WP_040362367.1 or WP_084566942.1.
- ATP [cytosol] + H2O [cytosol] + Phosphatidylglycerophosphate (dioctadecanoyl, n-C18:0) [cytosol] => ADP [cytosol] + H+ [cytosol] + Phosphate [cytosol] + Phosphatidylglycerophosphate (dioctadecanoyl, n-C18:0) [periplasm]. Phosphatidylglycerophosphate transport via ABC system (n-C18:0, periplasm), encoded by WP_040362367.1 or WP_084566942.1.
- ATP [cytosol] + H2O [cytosol] + Phosphatidylglycerophosphate (dioctadec-11-enoyl, n-C18:1) [cytosol] => ADP [cytosol] + H+ [cytosol] + Phosphate [cytosol] + Phosphatidylglycerophosphate (dioctadec-11-enoyl, n-C18:1) [periplasm]. Phosphatidylglycerophosphate transport via ABC system (n-C18:1, periplasm), encoded by WP_040362367.1 or WP_084566942.1.
- H2O [cytosol] + Diphosphate [cytosol] => 2 Phosphate [cytosol] + H+ [periplasm]. Inorganic diphosphatase (one proton translocation) (periplasm) (EC 3.6.1.1), encoded by WP_008293054.1.
- H+ [periplasm] + Propionate (n-C3:0) [periplasm] => H+ [cytosol] + Propionate (n-C3:0) [cytosol]. H+/Propionate symporter (periplasm), encoded by WP_008295899.1.
- Sodium [periplasm] + Propionate (n-C3:0) [periplasm] => Sodium [cytosol] + Propionate (n-C3:0) [cytosol]. Na+/Propionate symporter (periplasm), encoded by WP_008295899.1.
- ATP [cytosol] + H2O [cytosol] + L-Prolinylglycine [periplasm] => ADP [cytosol] + H+ [cytosol] + Phosphate [cytosol] + L-Prolinylglycine [cytosol]. L-Prolinylglycine (Pro-Gly) transport via ABC system (periplasm), no gene assigned.
- ATP [cytosol] + H2O [cytosol] + Putrescine [periplasm] => ADP [cytosol] + H+ [cytosol] + Phosphate [cytosol] + Putrescine [cytosol]. Putrescine transport via ABC system (periplasm) (EC 3.6.3.31), encoded by WP_008295009.1.
- Sodium [periplasm] + Pyruvate [periplasm] => Sodium [cytosol] + Pyruvate [cytosol]. Pyruvate transport via sodium symport, encoded by WP_008295899.1.
- ATP [cytosol] + H2O [cytosol] + Salmochelin-S4 [cytosol] => ADP [cytosol] + H+ [cytosol] + Phosphate [cytosol] + Salmochelin-S4 [periplasm]. Salmochelin S4 transport via ABC system periplasm, encoded by WP_008294112.1.
- Sodium [periplasm] + L-Serine [periplasm] => Sodium [cytosol] + L-Serine [cytosol]. L-serine via sodium symport (periplasm), encoded by WP_008295927.1.
- D-tartrate [periplasm] <=> D-tartrate [cytosol]. D Tartrate facilitated transport periplasm, no gene assigned.
- ATP [cytosol] + H2O [cytosol] + Taurine [periplasm] => ADP [cytosol] + H+ [cytosol] + Phosphate [cytosol] + Taurine [cytosol]. Taurine transport via ABC system (periplasm) (EC 3.6.3.36), no gene assigned.
- H+ [periplasm] + L-Threonine [periplasm] <=> H+ [cytosol] + L-Threonine [cytosol]. L-threonine reversible transport via proton symport (periplasm), no gene assigned.
- Sodium [periplasm] + L-Threonine [periplasm] => Sodium [cytosol] + L-Threonine [cytosol]. L-threonine  via sodium symport (periplasm), encoded by WP_008295927.1.
- L-Arabinose [periplasm] + H+ [periplasm] <=> L-Arabinose [cytosol] + H+ [cytosol]. L-arabinose transport via proton symport (periplasm), encoded by WP_008292582.1.
- L-Arabinose [cytosol] + H+ [periplasm] => H+ [cytosol] + L-Arabinose [periplasm]. L-arabinose transport via proton antiport (periplasm), encoded by WP_008294983.1.
- Agmatine [cytosol] + L-Arginine [periplasm] <=> L-Arginine [cytosol] + Agmatine [periplasm]. Arginine/agmatine antiport (periplasm), encoded by WP_008295957.1.
- L-Arginine [cytosol] + H+ [periplasm] => H+ [cytosol] + L-Arginine [periplasm]. L-arginine transport out via proton antiport (cytoplasm to periplasm), encoded by WP_008294070.1.
- H+ [periplasm] + Arsenate [periplasm] <=> Arsenate [cytosol] + H+ [cytosol]. Arsenate reversible transport via symport (periplasm), no gene assigned.
- Arsenate [cytosol] + Sodium [periplasm] => Sodium [cytosol] + Arsenate [periplasm]. Arsenate transporter via sodium antiport (periplasm), encoded by WP_040362251.1.
- H+ [periplasm] + D Arabinose [periplasm] => H+ [cytosol] + D Arabinose [cytosol]. D-arabinose transport via proton symport (periplasm), encoded by WP_008292582.1 or WP_008295858.1.
- H+ [periplasm] + D Arabinose [cytosol] => H+ [cytosol] + D Arabinose [periplasm]. D-arabinose transport via proton antiport (periplasm), encoded by WP_008294983.1.
- H+ [cytosol] + Indole [cytosol] => H+ [periplasm] + Indole [periplasm]. Indole transport via proton symport, irreversible (periplasm), encoded by WP_008294933.1 or (WP_008292710.1 and WP_022960604.1) or (WP_008294933.1 and WP_023660027.1) or (WP_008292710.1 and WP_008293292.1 and WP_022960604.1) or (WP_008292710.1 and WP_008293292.1 and WP_023660027.1).
- H+ [periplasm] + Indole [periplasm] <=> H+ [cytosol] + Indole [cytosol]. Indole transport via proton symport, reversible (periplasm), no gene assigned.
- H+ [periplasm] + Melibiose [periplasm] => H+ [cytosol] + Melibiose [cytosol]. Melibiose transport in via symport (periplasm), encoded by WP_008293091.1 or WP_023660466.1.
- Melibiose [cytosol] + H+ [periplasm] => H+ [cytosol] + Melibiose [periplasm]. Melibiose transport in via antiport (periplasm), encoded by WP_008294983.1.

Subsystem: Transport, Inner Membrane